AGORA2 Prevotella multisaccharivorax DSM 17128: Pentose and glucuronate interconversions
Organism: Prevotella multisaccharivorax DSM 17128
3 reactions and 3 genes.
Reactions are grouped by the subsystem they have in other AGORA2 strains.

- D-ribulose 5-phosphate(2-) ⇌ D-Arabinose 5-phosphate in the cytoplasm. arabinose-5-phosphate isomerase (EC 5.3.1.13), encoded by PREMU_RS09580.
- L-arabinose ⇌ L-Ribulose in the cytoplasm. L-arabinose isomerase (EC 5.3.1.4), encoded by PREMU_RS12935.
- L-Ribulose 5-phosphate ⇌ D-xylulose 5-phosphate(2-) in the cytoplasm. L-ribulose-phosphate 4-epimerase (EC 5.1.3.4), encoded by PREMU_RS12940.